A KEGG organism pathway
Organism: Eutypa lata (Eukaryotes > Fungi > Ascomycetes > Sordariomycetes)
Genes are placed on KEGG's reference pathway by orthology. The organism may not use every step.
Only part of this genome's gene assignments is listed here.

[Reaction sequence 1]
1. Formaldehyde => Glycerone. D-Xylulose 5-phosphate + Formaldehyde <=> D-Glyceraldehyde 3-phosphate + Glycerone (R01440, EC 2.2.1.3). Catalysed by dihydroxyacetone synthase: UCREL1_10531, UCREL1_1117.
2. Glycerone => Glycerone phosphate. ATP + Glycerone <=> ADP + Glycerone phosphate (R01011, EC 2.7.1.29). Catalysed by triose/dihydroxyacetone kinase / FAD-AMP lyase (cyclizing): UCREL1_5454, UCREL1_9085.
3. Glycerone phosphate <=> D-Fructose 1,6-bisphosphate. D-Fructose 1,6-bisphosphate <=> Glycerone phosphate + D-Glyceraldehyde 3-phosphate (R01068, EC 4.1.2.13). Catalysed by fructose-bisphosphate aldolase, class II: UCREL1_2270, UCREL1_3713, UCREL1_3870, UCREL1_9086.
4. D-Fructose 1,6-bisphosphate => D-Fructose 6-phosphate. D-Fructose 1,6-bisphosphate + H2O <=> D-Fructose 6-phosphate + Orthophosphate (R00762, EC 3.1.3.11). Catalysed by fructose-1,6-bisphosphatase I: UCREL1_5939.

[Reaction sequence 2]
1. 3-Phospho-D-glycerate => 3-Phosphonooxypyruvate. 3-Phospho-D-glycerate + NAD+ <=> 3-Phosphonooxypyruvate + NADH + H+ (R01513, EC 1.1.1.95). Catalysed by D-3-phosphoglycerate dehydrogenase / 2-oxoglutarate reductase: UCREL1_11590.
2. 3-Phosphonooxypyruvate => O-Phospho-L-serine. O-Phospho-L-serine + 2-Oxoglutarate <=> 3-Phosphonooxypyruvate + L-Glutamate (R04173, EC 2.6.1.52). Catalysed by phosphoserine aminotransferase: UCREL1_404.
3. O-Phospho-L-serine => L-Serine. O-Phospho-L-serine + H2O <=> L-Serine + Orthophosphate (R00582, EC 3.1.3.3). Catalysed by phosphoserine phosphatase: UCREL1_11344.

[Further reactions]
  Glycine => L-Serine. 5,10-Methylenetetrahydrofolate + Glycine + H2O <=> Tetrahydrofolate + L-Serine (R00945, EC 2.1.2.1). Catalysed by glycine hydroxymethyltransferase: UCREL1_3090, UCREL1_7810.
  L-Serine => Hydroxypyruvate. L-Serine + Glyoxylate <=> Hydroxypyruvate + Glycine (R00588, EC 2.6.1.45). Catalysed by alanine-glyoxylate transaminase / serine-glyoxylate transaminase / serine-pyruvate transaminase: UCREL1_265.
  2-Phospho-D-glycerate <=> Phosphoenolpyruvate. 2-Phospho-D-glycerate <=> Phosphoenolpyruvate + H2O (R00658, EC 4.2.1.11). Catalysed by enolase 1/2/3: UCREL1_4680.
  Acetate <=> Acetyl phosphate. ATP + Acetate <=> ADP + Acetyl phosphate (R00315, EC 2.7.2.1). Catalysed by acetate kinase: UCREL1_1823.
  Acetate <=> Acetyl-CoA. ATP + Acetate + CoA <=> AMP + Diphosphate + Acetyl-CoA (R00235, EC 6.2.1.1). Catalysed by acetyl-CoA synthetase: UCREL1_11695.
  D-Fructose 6-phosphate => D-Fructose 1,6-bisphosphate. ATP + D-Fructose 6-phosphate <=> ADP + D-Fructose 1,6-bisphosphate (R00756, EC 2.7.1.11). Catalysed by 6-phosphofructokinase 1: UCREL1_7894.
  L-Serine => 5,10-Methylenetetrahydromethanopterin. L-Serine + 5,6,7,8-Tetrahydromethanopterin <=> 5,10-Methylenetetrahydromethanopterin + Glycine + H2O (R09099, EC 2.1.2.1). Catalysed by glycine hydroxymethyltransferase: UCREL1_3090, UCREL1_7810.
  2-Phospho-D-glycerate <=> 3-Phospho-D-glycerate (R01518, EC 5.4.2.12). Catalysed by 2,3-bisphosphoglycerate-independent phosphoglycerate mutase: UCREL1_7434.
  Formate => CO2. Formate + NAD+ <=> H+ + CO2 + NADH (R00519, EC 1.17.1.9). Catalysed by formate dehydrogenase: UCREL1_9406.
  Formaldehyde <=> S-(Hydroxymethyl)glutathione. Glutathione + Formaldehyde <=> S-(Hydroxymethyl)glutathione (R06982, EC 4.4.1.22). Catalysed by S-(hydroxymethyl)glutathione synthase: UCREL1_2225.
  S-(Hydroxymethyl)glutathione => S-Formylglutathione. S-(Hydroxymethyl)glutathione + NAD+ <=> S-Formylglutathione + NADH + H+ (R06983, EC 1.1.1.284). Catalysed by S-(hydroxymethyl)glutathione dehydrogenase / alcohol dehydrogenase: UCREL1_7949.
  S-Formylglutathione => Formate. S-Formylglutathione + H2O <=> Formate + Glutathione (R00527, EC 3.1.2.12). Catalysed by S-formylglutathione hydrolase: UCREL1_9246.
  Methanol => Formaldehyde. Methanol + Oxygen <=> Formaldehyde + Hydrogen peroxide (R00608, EC 1.1.3.13). Catalysed by alcohol oxidase: UCREL1_1366, UCREL1_2684, UCREL1_2837, UCREL1_2912, UCREL1_5121, UCREL1_5231, UCREL1_6194.

Name of this pathway: Methane metabolism - Eutypa lata
KEGG pathway ela00680
Class: Metabolism > Energy metabolism

[Modules complete in this genome]
  Serine biosynthesis, glycerate-3P => serine (M00020)
  Formaldehyde assimilation, xylulose monophosphate pathway (M00344)
